Protein homeostasis > ubiquitin-proteasome system > ubiquitin-fold protein conjugation > ubiquitin conjugation (ubiquitylation) > ubiquitin receptor regulatory protein (DA1)
Magnolia biondii, MapMan bin assignment (PLAZA 5.0)

Identifier: 19.2.2.1.6
Parent bin: Protein homeostasis > ubiquitin-proteasome system > ubiquitin-fold protein conjugation > ubiquitin conjugation (ubiquitylation)

Genes assigned to this bin (2):
- MBI05_g02657_MAGBIO
- MBI16_g10977_MAGBIO
